MapMan bin: RNA biosynthesis > transcriptional regulation > WRKY transcription factor activity
Species: Schrenkiella parvula
Database: MapMan bin assignment (PLAZA 5.0)
Identifier: 15.5.22
Parent bin: RNA biosynthesis > transcriptional regulation
Child terms with annotated genes: RNA biosynthesis > transcriptional regulation > WRKY transcription factor activity > transcription factor (WRKY) (69); RNA biosynthesis > transcriptional regulation > WRKY transcription factor activity > WRKY-regulatory transcriptional co-factor (VQ) (9)

RNA biosynthesis > transcriptional regulation > WRKY transcription factor activity > transcription factor (WRKY) (69):
Sp1g12320, Sp1g16840, Sp1g25210, Sp1g25750, Sp1g26550, Sp1g41220, Sp2g00690, Sp2g02330, Sp2g08100, Sp2g11200, Sp2g14270, Sp2g19820, Sp2g20100, Sp2g21570, Sp2g23200, Sp2g27870, Sp3g00140, Sp3g00840, Sp3g01050, Sp3g03520, Sp3g23480, Sp4g00990, Sp4g02320, Sp4g03560, Sp4g03980,
Sp4g12830, Sp4g13140, Sp4g17110, Sp4g19580, Sp4g20800, Sp4g23050, Sp4g23060, Sp4g26820, Sp4g28420, Sp4g29230, Sp5g01050, Sp5g01730, Sp5g04140, Sp5g06020, Sp5g23150, Sp5g24370, Sp5g24930, Sp5g34920, Sp5g35180, Sp6g00870, Sp6g01610, Sp6g04460, Sp6g06380, Sp6g14990, Sp6g17480,
Sp6g18120, Sp6g22740, Sp6g28940, Sp6g30900, Sp6g35770, Sp6g41150, Sp7g00470, Sp7g15950, Sp7g20220, Sp7g21470, Sp7g21770, Sp7g22220, Sp7g24350, Sp7g24610, Sp7g28810, Sp7g29380, Sp7g29590, Sp7g36450, SpUn0021_0030

RNA biosynthesis > transcriptional regulation > WRKY transcription factor activity > WRKY-regulatory transcriptional co-factor (VQ) (9):
Sp4g16150, Sp3g13500, Sp5g33430, SpUn0036_0020, Sp1g28320, Sp6g15900, Sp1g24480, Sp2g11590, Sp4g17450
